Type III secretion system in Aliivibrio fischeri ES114

Genome GCF_000011805.1 (Gammaproteobacteria); 7 of 37 orthologous groups present.

- FlgN, Flagellar biosynthesis/type III secretory pathway chaperone FlgN (COG3418): VF_RS09765 (WP_005420411.1, 142 aa)
- MltE, Lytic murein transglycosylase or regulatory protein (may contain LysM/invasin domain), includes type III secretion system proteins IagB/IpgF/YsaH (COG0741): VF_RS02895 (WP_011261318.1, 644 aa), VF_RS06860 (WP_011261926.1, 640 aa), VF_RS07050 (WP_005419348.1, 387 aa), VF_RS10045 (WP_011262417.1, 517 aa)
- SctG, Type III secretion system pilotin YscW/InvH/MxiM, SctG/YbaY family (COG3126): VF_RS08145 (WP_047863507.1, 167 aa)
- SctL, Flagellar biosynthesis/Type III secretion system stator protein FliH/YscL/OrgB/HrpE, SctL family (COG1317): VF_RS09610 (WP_011262359.1, 265 aa)
- SctN, Flagellar biosynthesis/Type III secretion system ATPase FliI/YscN/InvC/EscN, SctN family (COG1157): VF_RS09605 (WP_005420355.1, 439 aa)
- SctQ, Flagellar biosynthesis/Type III secretion system protein FliN/YscQ/SpaO/HrcQ, SctQ family (COG1886): VF_RS09580 (WP_170618927.1, 130 aa)
- YopM, Type III secretion system effector YopM, contains leucine-rich repeats (COG4886): VF_RS17685 (WP_011263664.1, 396 aa)
Not found in this genome: LcrH (COG6021), LcrQ (COG6030), SctA (COG6009), SctB (COG6010), SctD (COG6011), SctE (COG5613), SctF (COG6012), SctI (COG6013), SctJ (COG4669), SctK (COG6014), SctO (COG6015), SctP (COG6016), SctR (COG4790), SctS (COG4794), SctT (COG4791), SctU (COG4792), SctV (COG4789), SctW (COG6017), SycN (COG6023), TyeA (COG6024), YlqH (COG2257), YopE (COG6025), YopH (COG5599), YopP (COG6026), YopR (COG6028), YopT (COG6029), YscB (COG6020), YscE (COG6019), YscG (COG6018), YscX (COG6022)
